# Drug metabolism - other enzymes - Ahaetulla prasina (Asian vine snake)
KEGG pathway apri00983
Organism: Ahaetulla prasina (Asian vine snake) (Eukaryotes > Animals > Reptiles > Squamata)
Projected from a reference pathway through KEGG orthologs, so not all of it need apply to this organism.
Class: Metabolism > Xenobiotics biodegradation and metabolism

Reactions:
* Capecitabine (JAN/USP/INN) => 5'-Deoxy-5-fluorocytidine. Capecitabine + H2O <=> 5'-Deoxy-5-fluorocytidine + 1-Pentanol + CO2 (R08220, EC 3.1.1.1). Catalysed by carboxylesterase 1: PRSS54 (131184434); carboxylesterase 2: 131183986.
* 5'-Deoxy-5-fluorocytidine => Doxifluridine (JP19/INN). 5'-Deoxy-5-fluorocytidine + H2O <=> 5'-Deoxy-5-fluorouridine + Ammonia (R08221, EC 3.5.4.5). Catalysed by cytidine deaminase: CDA (131186958).
* Doxifluridine (JP19/INN) => Fluorouracil (JP19/USP/INN). 5'-Deoxy-5-fluorouridine + Orthophosphate <=> 5-FU + 5-Deoxyribose-1-phosphate (R08222, EC 2.4.2.4). Catalysed by thymidine phosphorylase: TYMP (131202369).
* Fluorouracil (JP19/USP/INN) => 5,6-Dihydro-5-fluorouracil. 5-FU + NADPH + H+ <=> 5,6-Dihydro-5-fluorouracil + NADP+ (R08226, EC 1.3.1.2). Catalysed by dihydropyrimidine dehydrogenase (NADP+): DPYD (131194716).
* 5,6-Dihydro-5-fluorouracil => alpha-Fluoro-beta-ureidopropionic acid. 5,6-Dihydro-5-fluorouracil + H2O <=> alpha-Fluoro-beta-ureidopropionic acid (R08227, EC 3.5.2.2). Catalysed by dihydropyrimidinase: DPYS (131195919).
* alpha-Fluoro-beta-ureidopropionic acid => alpha-Fluoro-beta-alanine. alpha-Fluoro-beta-ureidopropionic acid + H2O <=> alpha-Fluoro-beta-alanine + CO2 + Ammonia (R08228, EC 3.5.1.6). Catalysed by beta-ureidopropionase: UPB1 (131185612).
* Fluorouracil (JP19/USP/INN) <=> 5-Fluorouridine. 5-FU + alpha-D-Ribose 1-phosphate <=> 5-Fluorouridine + Orthophosphate (R08229, EC 2.4.2.3). Catalysed by uridine phosphorylase: UPP1 (131196955), UPP2 (131202856).
* 5-Fluorouridine => 5-Fluorouridine monophosphate. 5-Fluorouridine + ATP <=> 5-Fluorouridine monophosphate + ADP (R08232, EC 2.7.1.48). Catalysed by uridine kinase: 131188952, UCK1 (131186143), UCKL1 (131194399).
* 5-Fluorouridine monophosphate => 5-Fluorouridine diphosphate. ATP + 5-Fluorouridine monophosphate <=> ADP + 5-Fluorouridine diphosphate (R11891, EC 2.7.4.14). Catalysed by UMP-CMP kinase: CMPK1 (131194428).
* 5-Fluorouridine diphosphate => 5-Fluorodeoxyuridine diphosphate. 5-Fluorodeoxyuridine diphosphate + Thioredoxin disulfide + H2O <=> 5-Fluorouridine diphosphate + Thioredoxin (R11893, EC 1.17.4.1). Catalysed by ribonucleoside-diphosphate reductase subunit M1: RRM1 (131199464); ribonucleoside-diphosphate reductase subunit M2: RRM2B (131195668), RRM2 (131196022).
* 5-Fluorodeoxyuridine diphosphate => 5-Fluorodeoxyuridine triphosphate. ATP + 5-Fluorodeoxyuridine diphosphate <=> ADP + 5-Fluorodeoxyuridine triphosphate (R11895, EC 2.7.4.6). Catalysed by nucleoside-diphosphate kinase: NME6 (131202265), NME3 (131185097), NME4 (131185314), 131193645.
* 5-Fluorodeoxyuridine triphosphate => 5-Fluorodeoxyuridine monophosphate. 5-Fluorodeoxyuridine triphosphate + H2O <=> 5-Fluorodeoxyuridine monophosphate + Diphosphate (R11896, EC 3.6.1.23). Catalysed by dUTP diphosphatase: DUT (131184664).
* 5-Fluorodeoxyuridine monophosphate => 5-Fluorodeoxyuridine diphosphate. ATP + 5-Fluorodeoxyuridine monophosphate <=> ADP + 5-Fluorodeoxyuridine diphosphate (R11892, EC 2.7.4.14). Catalysed by UMP-CMP kinase: CMPK1.
* 5-Fluorouridine diphosphate => 5-Fluorouridine triphosphate. ATP + 5-Fluorouridine diphosphate <=> ADP + 5-Fluorouridine triphosphate (R11894, EC 2.7.4.6). Catalysed by nucleoside-diphosphate kinase: NME6, NME3, NME4, 131193645.
* Fluorouracil (JP19/USP/INN) <=> Floxuridine (USP/INN). 5-FU + 2-Deoxy-D-ribose 1-phosphate <=> 5-Fluorodeoxyuridine + Orthophosphate (R08230, EC 2.4.2.4). Catalysed by thymidine phosphorylase: TYMP.
* Floxuridine (USP/INN) => 5-Fluorodeoxyuridine monophosphate. 5-Fluorodeoxyuridine + ATP <=> 5-Fluorodeoxyuridine monophosphate + ADP (R08233, EC 2.7.1.21). Catalysed by thymidine kinase: TK2 (131184007), TK1 (131189924).
* Fluorouracil (JP19/USP/INN) => 5-Fluorouridine monophosphate. 5-FU + 5-Phospho-alpha-D-ribose 1-diphosphate <=> 5-Fluorouridine monophosphate + Diphosphate (R08231, EC 2.4.2.10). Catalysed by uridine monophosphate synthetase: 131189293, 131204178.
* Mercaptopurine (INN) => 6-Thiourate. 6-Mercaptopurine + 2 H2O + 2 Oxygen <=> 6-Thiourate + 2 Hydrogen peroxide (R08235, EC 1.17.3.2). Catalysed by xanthine dehydrogenase/oxidase: XDH (131195449).
* Mercaptopurine (INN) => 6-Methylmercaptopurine. 6-Mercaptopurine + S-Adenosyl-L-methionine <=> 6-Methylmercaptopurine + S-Adenosyl-L-homocysteine (R08236, EC 2.1.1.67). Catalysed by thiopurine S-methyltransferase: TPMT (131195731).
* 6-Methylmercaptopurine => 6-Methylthiopurine 5'-monophosphate ribonucleotide. 6-Methylmercaptopurine + 5-Phospho-alpha-D-ribose 1-diphosphate <=> 6-Methylthiopurine 5'-monophosphate ribonucleotide + Diphosphate (R08238, EC 2.4.2.8). Catalysed by hypoxanthine phosphoribosyltransferase: HPRT1 (131183876).
* Mercaptopurine (INN) => 6-Thioinosine-5'-monophosphate. 6-Mercaptopurine + 5-Phospho-alpha-D-ribose 1-diphosphate <=> 6-Thioinosine-5'-monophosphate + Diphosphate (R08237, EC 2.4.2.8). Catalysed by hypoxanthine phosphoribosyltransferase: HPRT1.
* 6-Thioinosine-5'-monophosphate => 6-Methylthiopurine 5'-monophosphate ribonucleotide. 6-Thioinosine-5'-monophosphate + S-Adenosyl-L-methionine <=> 6-Methylthiopurine 5'-monophosphate ribonucleotide + S-Adenosyl-L-homocysteine (R08239, EC 2.1.1.67). Catalysed by thiopurine S-methyltransferase: TPMT.
* 6-Thioinosine-5'-monophosphate => 6-Thioxanthine 5'-monophosphate. 6-Thioinosine-5'-monophosphate + NAD+ + H2O <=> 6-Thioxanthine 5'-monophosphate + NADH + H+ (R08240, EC 1.1.1.205). Catalysed by IMP dehydrogenase: IMPDH1 (131202166), IMPDH2 (131190842).
* 6-Thioxanthine 5'-monophosphate => 6-Thioguanosine monophosphate. 6-Thioxanthine 5'-monophosphate + ATP + L-Glutamine + H2O <=> 6-Thioguanosine monophosphate + AMP + Diphosphate + L-Glutamate (R08244, EC 6.3.5.2). Catalysed by GMP synthase (glutamine-hydrolysing): GMPS (131200914).
* 6-Thioguanosine monophosphate => 6-Methylthioguanosine monophosphate. 6-Thioguanosine monophosphate + S-Adenosyl-L-methionine <=> 6-Methylthioguanosine monophosphate + S-Adenosyl-L-homocysteine (R08246, EC 2.1.1.67). Catalysed by thiopurine S-methyltransferase: TPMT.
* 6-Mercaptopurine ribonucleoside triphosphate => 6-Thioinosine-5'-monophosphate. 6-Mercaptopurine ribonucleoside triphosphate + H2O <=> 6-Thioinosine-5'-monophosphate + Diphosphate (R08243, EC 3.6.1.66). Catalysed by XTP/dITP diphosphohydrolase: ITPA (131195154).
* Tioguanine (INN) => 6-Thioguanosine monophosphate. Thioguanine + 5-Phospho-alpha-D-ribose 1-diphosphate <=> 6-Thioguanosine monophosphate + Diphosphate (R08245, EC 2.4.2.8). Catalysed by hypoxanthine phosphoribosyltransferase: HPRT1.
* Isoniazid (JP19/USP/INN) => N-Acetylisoniazid. Acetyl-CoA + Isoniazid <=> CoA + N-Acetylisoniazid (R08248, EC 2.3.1.5). Catalysed by arylamine N-acetyltransferase: 131184232.
* N-Acetylisoniazid => Isonicotinic acid + Acetylhydrazine. N-Acetylisoniazid + H2O <=> Acetylhydrazine + Isonicotinic acid (R08249, EC 3.1.1.1). Catalysed by carboxylesterase 1: PRSS54.
* Acetylhydrazine => N,N'-Diacetylhydrazine. Acetyl-CoA + Acetylhydrazine <=> CoA + N,N'-Diacetylhydrazine (R08250, EC 2.3.1.5). Catalysed by arylamine N-acetyltransferase: 131184232.
* Hydrazine => Acetylhydrazine. Acetyl-CoA + Hydrazine <=> CoA + Acetylhydrazine (R11902, EC 2.3.1.5). Catalysed by arylamine N-acetyltransferase: 131184232.
* Hepatotoxins => R-S-Glutathione. Hepatotoxins + Glutathione <=> R-S-Glutathione (R11905, EC 2.5.1.18). Catalysed by glutathione S-transferase: 131200615, 131200616, 131195391, 131195403, 131195422, 131195823, 131195825, MGST1 (131202178), 131185874, 131185875, MGST3 (131194643); glutathione S-transferase P: GSTP1 (131183944).
* Isoniazid (JP19/USP/INN) => Hydrazine + Isonicotinic acid. Isoniazid + H2O <=> Isonicotinic acid + Hydrazine (R08251, EC 3.1.1.1). Catalysed by carboxylesterase 1: PRSS54.
* Irinotecan (INN) => SN-38. Irinotecan + H2O <=> SN-38 + 1,4'-Bipiperidine-1'-carboxylic acid (R08255, EC 3.1.1.1). Catalysed by carboxylesterase 1: PRSS54; carboxylesterase 2: 131183986.
* SN-38 => SN38 glucuronide. SN-38 + UDP-glucuronate <=> SN38 glucuronide + UDP (R08259, EC 2.4.1.17). Catalysed by glucuronosyltransferase: 131198482.
* SN38 glucuronide => SN-38. SN38 glucuronide + H2O <=> SN-38 + D-Glucuronate (R08260, EC 3.2.1.31). Catalysed by beta-glucuronidase: GUSB (131188869).
* NPC => SN-38. NPC + H2O <=> SN-38 + 4-Amino-1-piperidinecarboxylic acid (R08258, EC 3.1.1.1). Catalysed by carboxylesterase 1: PRSS54; carboxylesterase 2: 131183986.
* Isoniazid (JP19/USP/INN) => Isonicotinoyl radical. Isoniazid + Hydrogen peroxide <=> Isonicotinoyl radical + Diimine + 2 H2O (R11906, EC 1.11.2.2). Catalysed by myeloperoxidase: 131188877.

Compounds on the reference map, across all species:
NAD+; NADP+; R-S-Glutathione; 6-Mercaptopurine; 5-Fluorodeoxyuridine monophosphate; 6-Thioinosine-5'-monophosphate; Hydrazine; Fluoroacetate; Azathioprine; Isoniazid; Isonicotinic acid; Acetylhydrazine; N-Acetylisoniazid; Thioguanine; 5-FU; SN-38; SN38 glucuronide; 5-Fluorodeoxyuridine; Capecitabine; Tegafur; 5'-Deoxy-5-fluorouridine; Carmofur; APC; NPC; 6-Thiourate; 6-Methylmercaptopurine; 6-Methylthiopurine 5'-monophosphate ribonucleotide; 6-Mercaptopurine ribonucleoside 5'-diphosphate; 6-Mercaptopurine ribonucleoside triphosphate; 6-Thioxanthine 5'-monophosphate; 6-Thioguanosine monophosphate; 6-Methylthioguanosine monophosphate; 1-Methyl-4-nitroimidazole; N,N'-Diacetylhydrazine; Isonicotinylglycine; Isoniazid pyruvate; Isoniazid alpha-ketoglutaric acid; 5,6-Dihydro-5-fluorouracil; alpha-Fluoro-beta-ureidopropionic acid; alpha-Fluoro-beta-alanine; 5-Fluorouridine; 5-Fluorouridine monophosphate; 5'-Deoxy-5-fluorocytidine; Irinotecan; 5-Fluorouridine diphosphate; 5-Fluorouridine triphosphate; 5-Fluorodeoxyuridine diphosphate; 5-Fluorodeoxyuridine triphosphate; Isonicotinoyl radical; Hepatotoxins; Isonicotinoyl-NAD adduct; Isonicotinoyl-NADP adduct
